Organism: Photobacterium profundum SS9. Proteins placed by automatic annotation (unreviewed entries).

Member: methylenetetrahydrofolate reductase (NADH) (EC 1.5.1.54); methylenetetrahydrofolate reductase [NAD(P)H] (EC 1.5.1.20). Genes: T3511 (PBPRA0263, Q6LVH3)
  (6S)-5-methyl-5,6,7,8-tetrahydrofolate + NAD(+) = (6R)-5,10-methylene-5,6,7,8-tetrahydrofolate + NADH + H(+) [RHEA:19821]

Pathway: tetrahydrofolate interconversion (one-carbon metabolism) in Photobacterium profundum SS9.
